# Pentose phosphate pathway - Celeribacter marinus
KEGG pathway cmar00030
Organism: Celeribacter marinus (Prokaryotes > Bacteria > Alphaproteobacteria > Celeribacter)
Genes are placed on KEGG's reference pathway by orthology. The organism may not use every step.
Class: Metabolism > Carbohydrate metabolism

The pentose phosphate pathway is a process of glucose turnover that produces NADPH as reducing equivalents and pentoses as essential parts of nucleotides. There are two different phases in the pathway. One is irreversible oxidative phase in which glucose-6P is converted to ribulose-5P by oxidative decarboxylation, and NADPH is generated. The other is reversible non-oxidative phase in which phosphorylated sugars are interconverted to generate xylulose-5P, ribulose-5P, and ribose-5P. Phosphoribosyl pyrophosphate (PRPP) formed from ribose-5P is an activated compound used in the biosynthesis of histidine and purine/pyrimidine nucleotides. This pathway map also shows the Entner-Doudoroff pathway where 6-P-gluconate is dehydrated and then cleaved into pyruvate and glyceraldehyde-3P.

Pentose phosphate pathway, oxidative phase, glucose-6P => ribulose-5P (module M00006, complete in this genome)
(1) beta-D-Glucose 6-phosphate => D-Glucono-1,5-lactone 6-phosphate. beta-D-Glucose 6-phosphate + NADP+ <=> D-Glucono-1,5-lactone 6-phosphate + NADPH + H+ (R02736, EC 1.1.1.363, 1.1.1.49). Catalysed by glucose-6-phosphate 1-dehydrogenase: IMCC12053_439. Alternatively: beta-D-Glucose 6-phosphate + NAD+ <=> D-Glucono-1,5-lactone 6-phosphate + NADH + H+ (R10907, EC 1.1.1.363). Catalysed by glucose-6-phosphate 1-dehydrogenase: IMCC12053_439.
(2) D-Glucono-1,5-lactone 6-phosphate => 6-Phospho-D-gluconate. D-Glucono-1,5-lactone 6-phosphate + H2O <=> 6-Phospho-D-gluconate (R02035, EC 3.1.1.31). Catalysed by 6-phosphogluconolactonase: IMCC12053_438.
(3) 6-Phospho-D-gluconate => D-Ribulose 5-phosphate. 6-Phospho-D-gluconate + NADP+ <=> D-Ribulose 5-phosphate + CO2 + NADPH + H+ (R01528, EC 1.1.1.44). Catalysed by 6-phosphogluconate dehydrogenase: IMCC12053_1061. Alternatively: 6-Phospho-D-gluconate + NAD+ <=> D-Ribulose 5-phosphate + CO2 + NADH + H+ (R10221, EC 1.1.1.343). Catalysed by 6-phosphogluconate dehydrogenase: IMCC12053_1061.

Entner-Doudoroff pathway, glucose-6P => glyceraldehyde-3P + pyruvate (module M00008, complete in this genome)
(1) beta-D-Glucose 6-phosphate => D-Glucono-1,5-lactone 6-phosphate. Reaction R02736 (IMCC12053_439), as in step 1 of module M00006.
(2) D-Glucono-1,5-lactone 6-phosphate => 6-Phospho-D-gluconate. Reaction R02035 (IMCC12053_438), as in step 2 of module M00006.
(3) 6-Phospho-D-gluconate => 2-Dehydro-3-deoxy-6-phospho-D-gluconate. 6-Phospho-D-gluconate <=> 2-Dehydro-3-deoxy-6-phospho-D-gluconate + H2O (R02036, EC 4.2.1.12). Catalysed by phosphogluconate dehydratase: IMCC12053_2282.
(4) 2-Dehydro-3-deoxy-6-phospho-D-gluconate <=> D-Glyceraldehyde 3-phosphate + Pyruvate (R05605, EC 4.1.2.14). Catalysed by 2-dehydro-3-deoxyphosphogluconate aldolase / (4S)-4-hydroxy-2-oxoglutarate aldolase: IMCC12053_2284.

Pentose phosphate pathway (Pentose phosphate cycle) (module M00004, partly present)
(1) beta-D-Glucose 6-phosphate => D-Glucono-1,5-lactone 6-phosphate. Reaction R02736 (IMCC12053_439), as in step 1 of module M00006. Alternatively: Reaction R10907 (IMCC12053_439), as in step 1 of module M00006.
(2) D-Glucono-1,5-lactone 6-phosphate => 6-Phospho-D-gluconate. Reaction R02035 (IMCC12053_438), as in step 2 of module M00006.
(3) 6-Phospho-D-gluconate => D-Ribulose 5-phosphate. Reaction R01528 (IMCC12053_1061), as in step 3 of module M00006. Alternatively: Reaction R10221 (IMCC12053_1061), as in step 3 of module M00006.
(4) D-Ribulose 5-phosphate <=> D-Xylulose 5-phosphate (R01529, EC 5.1.3.1). Catalysed by ribulose-phosphate 3-epimerase: IMCC12053_2768.
(5) From the product of step 3: D-Ribulose 5-phosphate <=> D-Ribose 5-phosphate. D-Ribose 5-phosphate <=> D-Ribulose 5-phosphate (R01056, EC 5.3.1.6). Catalysed by ribose 5-phosphate isomerase A: IMCC12053_2498.
(6) D-Ribose 5-phosphate + D-Xylulose 5-phosphate <=> Sedoheptulose 7-phosphate + D-Glyceraldehyde 3-phosphate. Sedoheptulose 7-phosphate + D-Glyceraldehyde 3-phosphate <=> D-Ribose 5-phosphate + D-Xylulose 5-phosphate (R01641, EC 2.2.1.1). Catalysed by transketolase: IMCC12053_2207, IMCC12053_2208, IMCC12053_755.
(7) Sedoheptulose 7-phosphate + D-Glyceraldehyde 3-phosphate <=> D-Erythrose 4-phosphate + D-Fructose 6-phosphate. Reaction R08575. No gene is listed for this step.
(8) D-Erythrose 4-phosphate + D-Xylulose 5-phosphate <=> D-Fructose 6-phosphate + D-Glyceraldehyde 3-phosphate. D-Fructose 6-phosphate + D-Glyceraldehyde 3-phosphate <=> D-Erythrose 4-phosphate + D-Xylulose 5-phosphate (R01067, EC 2.2.1.1). Catalysed by transketolase: IMCC12053_2207, IMCC12053_2208, IMCC12053_755.
(9) D-Fructose 6-phosphate <=> alpha-D-Glucose 6-phosphate. alpha-D-Glucose 6-phosphate <=> D-Fructose 6-phosphate (R13199, EC 5.3.1.9). Catalysed by glucose-6-phosphate isomerase: IMCC12053_437.
(10) alpha-D-Glucose 6-phosphate <=> beta-D-Glucose 6-phosphate (R02739, EC 5.3.1.9). Catalysed by glucose-6-phosphate isomerase: IMCC12053_437.

Further reactions
* D-Fructose 6-phosphate => D-Fructose 1,6-bisphosphate. ATP + D-Fructose 6-phosphate <=> ADP + D-Fructose 1,6-bisphosphate (R00756, EC 2.7.1.11). Catalysed by 6-phosphofructokinase 2: IMCC12053_2857.
* D-Fructose 1,6-bisphosphate <=> D-Glyceraldehyde 3-phosphate. D-Fructose 1,6-bisphosphate <=> Glycerone phosphate + D-Glyceraldehyde 3-phosphate (R01068, EC 4.1.2.13). Catalysed by fructose-bisphosphate aldolase, class I: IMCC12053_2099.
* D-Ribose 5-phosphate <=> 5-Phospho-alpha-D-ribose 1-diphosphate. ATP + D-Ribose 5-phosphate <=> AMP + 5-Phospho-alpha-D-ribose 1-diphosphate (R01049, EC 2.7.6.1). Catalysed by ribose-phosphate pyrophosphokinase: IMCC12053_1131.
* 2-Dehydro-3-deoxy-D-gluconate => 2-Dehydro-3-deoxy-6-phospho-D-gluconate. ATP + 2-Dehydro-3-deoxy-D-gluconate <=> ADP + 2-Dehydro-3-deoxy-6-phospho-D-gluconate (R01541, EC 2.7.1.45). Catalysed by 2-dehydro-3-deoxygluconokinase: IMCC12053_254.
* D-Fructose 1,6-bisphosphate => D-Fructose 6-phosphate. D-Fructose 1,6-bisphosphate + H2O <=> D-Fructose 6-phosphate + Orthophosphate (R00762, EC 3.1.3.11). Catalysed by fructose-1,6-bisphosphatase II / sedoheptulose-1,7-bisphosphatase: IMCC12053_905.
* alpha-D-Glucose 6-phosphate <=> beta-D-Fructose 6-phosphate (R02740, EC 5.3.1.9). Catalysed by glucose-6-phosphate isomerase: IMCC12053_437.
* D-Gluconic acid => 6-Phospho-D-gluconate. ATP + D-Gluconic acid <=> ADP + 6-Phospho-D-gluconate (R01737, EC 2.7.1.12). Catalysed by gluconokinase: IMCC12053_2366.
* D-Glycerate => 2-Phospho-D-glycerate. D-Glycerate + ATP <=> 2-Phospho-D-glycerate + ADP (R08572, EC 2.7.1.165). Catalysed by glycerate 2-kinase: IMCC12053_778.
* D-Ribose <=> D-Ribose 5-phosphate. ATP + D-Ribose <=> ADP + D-Ribose 5-phosphate (R01051, EC 2.7.1.15). Catalysed by ribokinase: IMCC12053_1786.
* alpha-D-Ribose 1-phosphate <=> D-Ribose 5-phosphate (R01057, EC 5.4.2.2, 5.4.2.7). Catalysed by phosphoglucomutase: IMCC12053_1747; phosphopentomutase: IMCC12053_2791.
* 2-Deoxy-D-ribose 1-phosphate <=> 2-Deoxy-D-ribose 5-phosphate (R02749, EC 5.4.2.7). Catalysed by phosphopentomutase: IMCC12053_2791.
* 2-Deoxy-D-ribose 5-phosphate <=> D-Glyceraldehyde 3-phosphate. 2-Deoxy-D-ribose 5-phosphate <=> D-Glyceraldehyde 3-phosphate + Acetaldehyde (R01066, EC 4.1.2.4). Catalysed by deoxyribose-phosphate aldolase: IMCC12053_1157.
* Deoxyribose <=> 2-Deoxy-D-ribose 5-phosphate. 2-Deoxy-D-ribose 5-phosphate + ADP <=> Deoxyribose + ATP (R02750, EC 2.7.1.15). Catalysed by ribokinase: IMCC12053_1786.

Modules complete in this genome
* Glucuronate degradation, glucuronate => pyruvate + glyceraldehyde-3P (M00061)
* PRPP biosynthesis, ribose-5P => PRPP (M00005)
* Pentose phosphate pathway, oxidative phase, glucose-6P => ribulose-5P (M00006)
* Entner-Doudoroff pathway, glucose-6P => glyceraldehyde-3P + pyruvate (M00008)
